MapMan bin: Redox homeostasis > ascorbate-based redox regulation > dehydroascorbate reductase *(DHAR)
Species: Solanum tuberosum
Database: MapMan bin assignment (Mercator4 v7, UniTato)
Identifier: 9.4.5
Parent bin: Redox homeostasis > ascorbate-based redox regulation

Genes assigned to this bin (2):
- Soltu.DM.05G025320
- Soltu.DM.11G002340
